Complex: Predicted complex THAP2-TRIM71
Organism: Homo sapiens
Complex Portal accession: CPX-20674

Components:
TRIM71 (E3 ubiquitin-protein ligase TRIM71, UniProt Q2Q1W2)
THAP2 (THAP domain-containing protein 2, UniProt Q9H0W7)

hu.MAP: huMAP3_03074.1
Evidence: machine learning method evidence used in automatic assertion (ECO:0008004)